EMBL GEMs Demequina flava NBRC 105854: PHAs Metabolism
Organism: Demequina flava NBRC 105854
6 reactions and 1 gene.
The model file names no subsystems; reactions are grouped by the subsystem or pathway that their identifiers have in BiGG, VMH, KEGG or MetaCyc, so a group may be only a fragment of its pathway.

reaction | equation | compartment | EC | gene rule | PMID
3 Hydroxyacyl ACPCoA Transacylase | (R)-3-Hydroxydodecanoyl-[acyl-carrier protein] + CoA ⇌ Acyl carrier protein + (R)-3-Hydroxydodecanoyl-CoA | cytosol | - | - | -
3 Hydroxyacyl ACPCoA Transacylase | (R)-3-Hydroxytetradecanoyl-[acyl-carrier protein] + CoA ⇌ Acyl carrier protein + (R)-3-hydroxytetradecanoyl-coa | cytosol | - | - | -
3 Hydroxyacyl ACPCoA Transacylase | (R)-3-Hydroxyoctanoyl-[acyl-carrier protein] + CoA ⇌ Acyl carrier protein + (R)-Hydroxyoctanoyl-CoA | cytosol | - | - | -
3R  3 Hydroxyacyl CoANADP oxidoreductase | 3-Oxooctanoyl-CoA + H+ + NADPH ⇌ NADP+ + (R)-Hydroxyoctanoyl-CoA | cytosol | 1.1.1.36 | WP_061962078.1 | -
3R  3 Hydroxyacyl CoANADP oxidoreductase | 3-Oxotetradecanoyl-CoA + H+ + NADPH ⇌ NADP+ + (R)-3-hydroxytetradecanoyl-coa | cytosol | 1.1.1.36 | WP_061962078.1 | -
R  Hydroxyacyl CoANADP oxidoreductase | 3-Oxododecanoyl-CoA + H+ + NADPH ⇌ NADP+ + (R)-3-Hydroxydodecanoyl-CoA | cytosol | - | WP_061962078.1 | -